Glycerophospholipid metabolism in Paenibacillus thalictri

Class: Membrane lipid metabolism. Proteins placed by automatic annotation (unreviewed entries).

Member: glycerol-3-phosphate dehydrogenase [NAD(P)(+)] (EC 1.1.1.94); glycerol-3-phosphate dehydrogenase (NAD(+)) (EC 1.1.1.8). Genes: gpsA (EYB31_09175, A0A4Q9DU53)
  sn-glycerol 3-phosphate + NAD(+) = dihydroxyacetone phosphate + NADH + H(+) [RHEA:11092]
  sn-glycerol 3-phosphate + NADP(+) = dihydroxyacetone phosphate + NADPH + H(+) [RHEA:11096]
Member: heptaprenylglyceryl phosphate synthase (EC 2.5.1.n9). Genes: pcrB (EYB31_27990, A0A4Q9DJJ0)
  sn-glycerol 1-phosphate + all-trans-heptaprenyl diphosphate = 3-heptaprenyl-sn-glycero-1-phosphate + diphosphate [RHEA:33495]
